Thiamine diphosphate biosynthesis in Virgisporangium aurantiacum

Class: Cofactor biosynthesis. Proteins placed by automatic annotation (unreviewed entries).

Sub-pathway: 4-amino-2-methyl-5-diphosphomethylpyrimidine from 5-amino-1-(5-phospho-D-ribosyl)imidazole
Step 2 of 3: hydroxymethylpyrimidine kinase (EC 2.7.1.49); phosphooxymethylpyrimidine kinase (EC 2.7.4.7). Genes: thiD_2 (Vau01_090960, A0A8J3ZHB4), thiD_1 (Vau01_062220, A0A8J4E282), Vau01_065090 (A0A8J4E2K4)
  4-amino-5-hydroxymethyl-2-methylpyrimidine + ATP = 4-amino-2-methyl-5-(phosphooxymethyl)pyrimidine + ADP + H(+) [RHEA:23096]
  4-amino-2-methyl-5-(phosphooxymethyl)pyrimidine + ATP = 4-amino-2-methyl-5-(diphosphooxymethyl)pyrimidine + ADP [RHEA:19893]

Sub-pathway: thiamine phosphate from 4-amino-2-methyl-5-diphosphomethylpyrimidine and 4-methyl-5-(2-phosphoethyl)-thiazole
Step 1 of 1: thiamine phosphate synthase (EC 2.5.1.3). Genes: thiE_1 (Vau01_065040, A0A8J3ZD25)
  2-[(2R,5Z)-2-carboxy-4-methylthiazol-5(2H)-ylidene]ethyl phosphate + 4-amino-2-methyl-5-(diphosphooxymethyl)pyrimidine + 2 H(+) = thiamine phosphate + CO2 + diphosphate [RHEA:47844]
  4-methyl-5-(2-phosphooxyethyl)-thiazole + 4-amino-2-methyl-5-(diphosphooxymethyl)pyrimidine + H(+) = thiamine phosphate + diphosphate [RHEA:22328]
  2-(2-carboxy-4-methylthiazol-5-yl)ethyl phosphate + 4-amino-2-methyl-5-(diphosphooxymethyl)pyrimidine + 2 H(+) = thiamine phosphate + CO2 + diphosphate [RHEA:47848]

Sub-pathway: thiamine diphosphate from thiamine phosphate
Step 1 of 1: thiamine-phosphate kinase (EC 2.7.4.16). Genes: thiL (Vau01_005810, A0A8J4DW44)
  thiamine phosphate + ATP = thiamine diphosphate + ADP [RHEA:15913]

Not placed at a step:
Member: thiazole synthase (EC 2.8.1.10). Genes: thiG (Vau01_065070, A0A8J4E2I2)
  [ThiS sulfur-carrier protein]-C-terminal-Gly-aminoethanethioate + 2-iminoacetate + 1-deoxy-D-xylulose 5-phosphate = [ThiS sulfur-carrier protein]-C-terminal Gly-Gly + 2-[(2R,5Z)-2-carboxy-4-methylthiazol-5(2H)-ylidene]ethyl phosphate + 2 H2O + H(+) [RHEA:26297]
